Pathway: Sphingolipid metabolism - Mycolicibacterium smegmatis MC2 155
KEGG pathway msg00600
Organism: Mycolicibacterium smegmatis MC2 155 (Prokaryotes > Bacteria > Actinomycetota > Mycolicibacterium)
Derived from the reference map by orthology, which does not show that the pathway is active here.
Class: Metabolism > Lipid metabolism

Reactions:
* Digalactosylceramide => Galactosylceramide. Digalactosylceramide + H2O <=> Galactosylceramide + D-Galactose (R04019, EC 3.2.1.22). Catalysed by alpha-galactosidase: MSMEI_0501.
* Sulfatide => Galactosylceramide. Sulfatide + H2O <=> Galactosylceramide + Sulfate (R04856, EC 3.1.6.1). Catalysed by arylsulfatase: MSMEI_1194.
* alpha-D-Galactosyl-(1->4)-beta-D-galactosyl-(1->4)-beta-D-glucosyl-(1<->1)-ceramide => Lactosylceramide. alpha-D-Galactosyl-(1->4)-beta-D-galactosyl-(1->4)-beta-D-glucosyl-(1<->1)-ceramide + H2O <=> D-Galactose + Lactosylceramide (R03618, EC 3.2.1.22). Catalysed by alpha-galactosidase: MSMEI_0501.

Compounds on the reference map, across all species:
L-Serine; Palmitoyl-CoA; N-Acylsphingosine; Sphingosine; Ethanolamine phosphate; Sphingomyelin; Sphinganine; Sphinganine 1-phosphate; Glucosylceramide; Lactosylceramide; Psychosine; Galactosylceramide; 3-Dehydrosphinganine; Ceramide 1-phosphate; D-Glucosylsphingosine; Globoside; Lactosylceramide sulfate; Sphingosyl-phosphocholine; GM3; alpha-D-Galactosyl-(1->4)-beta-D-galactosyl-(1->4)-beta-D-glucosyl-(1<->1)-ceramide; N-Acetyl-D-galactosaminyl-(N-acetylneuraminyl)-D-galactosyl-D-glucosylceramide; D-Galactosyl-N-acetyl-D-galactosaminyl-(N-acetylneuraminyl)-D-galactosyl-D-glucosylceramide; Ceramide 2-aminoethylphosphonate; Ceramide phosphoethanolamine; Sphingosine 1-phosphate; Sulfatide; Digalactosylceramide; Digalactosylceramide sulfate; GM4; GA2; GA1; Dihydroceramide; Phytosphingosine; Phytoceramide; Gangliotriaosylceramide-II3 sulfate

Related pathways:
* Glycine, serine and threonine metabolism
